Organism: Capsicum annuum
Source: MapMan bin assignment (PLAZA 5.0)

Genes assigned to this bin (1):
- CAN.G1781.10

MapMan bin: RNA processing > mRNA silencing > miRNA pathway > pri-miRNA-DCL1 association factor (DAWDLE)
Identifier: 16.9.2.2
Parent bin: RNA processing > mRNA silencing > miRNA pathway
